Organism: Daphnia pulex. Proteins placed by automatic annotation (unreviewed entries).

Other members. Genes: DAPPUDRAFT_315307 (E9G9D1)

Pathway: peptidoglycan biosynthesis (cell wall biogenesis) in Daphnia pulex.
